# Vulcanisaeta moutnovskia 768-28

Carbohydrate-active enzymes of this genome, by CAZy family (locus or protein name [GenBank protein]).
Taxonomy ID: 985053
Lineage: cellular organisms; Archaea; Thermoproteati; Thermoproteota; Thermoprotei; Thermoproteales; Thermoproteaceae; Vulcanisaeta; Vulcanisaeta moutnovskia
Glycoside Hydrolases (GH) in 9 proteins; GlycosylTransferases (GT) in 43 proteins

GH1 (1): VMUT_0041 [ADY00258.1]
GH13 (1): VMUT_0412 [ADY00624.1]
GH15 (2): VMUT_1265 [ADY01470.1]; VMUT_2287 [ADY02480.1]
GH36 (1): VMUT_0953 [ADY01163.1]
GH38 (1): VMUT_0764 [ADY00975.1]
GH57 (3): VMUT_0888 [ADY01098.1]; VMUT_0408 [ADY00620.1]; VMUT_1857 [ADY02058.1]
GT2 (17): VMUT_0106 [ADY00322.1]; VMUT_0368 [ADY00581.1]; VMUT_0893 [ADY01103.1]; VMUT_1041 [ADY01248.1]; VMUT_1065 [ADY01272.1]; VMUT_1076 (fragment) [ADY01282.1]; VMUT_1112 [ADY01317.1]; VMUT_1683 [ADY01887.1]; VMUT_0040 [ADY00257.1]; VMUT_1048 (probable fragment) [ADY01255.1]; VMUT_1051 [ADY01258.1]; VMUT_1054 (fragment) [ADY01261.1]; VMUT_1067 [ADY01274.1]; VMUT_1079 (possible fragment) [ADY01285.1]; VMUT_1080 [ADY01286.1]; VMUT_1085 [ADY01290.1]; VMUT_1094 (fragment) [ADY01299.1]
GT4 (23): VMUT_0718 [ADY00929.1]; VMUT_0067 [ADY00284.1]; VMUT_0072 [ADY00289.1]; VMUT_0977 [ADY01187.1]; VMUT_1047 [ADY01254.1]; VMUT_1059 [ADY01266.1]; VMUT_1090 [ADY01295.1]; VMUT_1093 [ADY01298.1]; VMUT_1096 [ADY01301.1]; VMUT_1209 [ADY01414.1]; VMUT_1720 [ADY01922.1]; VMUT_1043 [ADY01250.1]; VMUT_1046 [ADY01253.1]; VMUT_1055 (fragment) [ADY01262.1]; VMUT_1061 [ADY01268.1]; VMUT_1062 [ADY01269.1]; VMUT_1077 (fragment) [ADY01283.1]; VMUT_1083 [ADY01289.1]; VMUT_1089 [ADY01294.1]; VMUT_1095 (fragment) [ADY01300.1]; VMUT_1122 [ADY01327.1]; VMUT_1714 (fragment) [ADY01916.1]; VMUT_1855 (fragment) [ADY02056.1]
GT21 (1): VMUT_0950 [ADY01160.1]
GT35 (1): VMUT_0131 [ADY00347.1]
GT66 (1): VMUT_0472 [ADY00684.1]